Polypeptide chain elongation in Sterolibacterium denitrificans

Class: Protein biosynthesis. Proteins placed by automatic annotation (unreviewed entries).

Other members. Genes: efp (SDENCHOL_20046, A0A7Z7HQV8)
